UMP biosynthesis via salvage pathway in Metallosphaera hakonensis JCM 8857 = DSM 7519

Class: Pyrimidine metabolism. Proteins placed by automatic annotation (unreviewed entries).

Sub-pathway: UMP from uracil
Step 1 of 1: uracil phosphoribosyltransferase (EC 2.4.2.9). Genes: upp (DFR87_07105, A0A2U9ITU8)
  UMP + diphosphate = 5-phospho-alpha-D-ribose 1-diphosphate + uracil [RHEA:13017]
